Glutathione biosynthesis in Gossypium schwendimanii

Class: Sulfur metabolism. Proteins placed by automatic annotation (unreviewed entries).

Sub-pathway: glutathione from L-cysteine and L-glutamate
Step 2 of 2: glutathione synthase (EC 6.3.2.3). Genes: Goshw_023286 (A0A7J9KYP4)
  gamma-L-glutamyl-L-cysteine + glycine + ATP = glutathione + ADP + phosphate + H(+) [RHEA:13557]

Not placed at a step:
Other members. Genes: Goshw_025970 (A0A7J9LIP9)
